Organism: Beta vulgaris subsp. vulgaris
Source: MapMan bin assignment (MapMan store resource 534)

Genes assigned to this bin (1):
- bv5_107370_rsxd

MapMan bin: Photosynthesis > calvin cycle > phosphoribulokinase (PRK)
Identifier: 1.2.11
Parent bin: Photosynthesis > calvin cycle
